# LOC103845425 targets

Organism: Brassica rapa
Source: PlantRegMap

Genes with the motif in their promoter (280):
LOC103849100, TRNAR-CCG, LOC103861641, LOC103867527, LOC103873856, LOC103874470, LOC103858041, LOC103835381, LOC103828151, LOC103858310, LOC103847155, LOC103841788, LOC103828899, LOC103871272, LOC103864721, LOC103870532, LOC103849242, LOC103847559, LOC103838126, LOC103860191, LOC103847293, LOC103874741, LOC103874199, LOC103867097, LOC103859949,
LOC103856760, LOC103843613, LOC103845838, LOC103849727, LOC103862551, LOC103864902, LOC103849215, LOC103875202, LOC103846093, TRNAV-AAC, LOC103851141, LOC103841007, TRNAN-GUU, LOC103842171, LOC103874129, LOC103860140, LOC103853201, TRNAL-CAG, LOC103839727, LOC103843969, LOC103856797, LOC103847995, LOC103846110, LOC103850535, LOC103848078,
LOC103839204, LOC103846933, LOC103853412, LOC103828681, LOC103861637, LOC103831532, LOC103834758, LOC103838318, LOC103829276, LOC103837826, LOC103859205, LOC103858955, LOC103866320, LOC103856265, LOC103870529, LOC103862701, LOC103833963, LOC103855421, LOC103845588, LOC103829617, LOC103840215, LOC103871839, LOC103851865, LOC103832453, LOC103838780,
LOC103868547, LOC103870382, LOC103870203, LOC103845327, LOC103849158, LOC103845051, LOC103832718, LOC103836994, LOC103851161, LOC103829612, LOC103840460, LOC103840864, LOC103831201, LOC103865123, LOC103853873, LOC103849120, LOC103856538, LOC103864771, LOC103831250, LOC103849637, LOC103865202, LOC103857455, LOC103841806, LOC103835373, LOC103843077,
LOC103848436, LOC103846874, LOC103870848, LOC103870634, LOC103858646, LOC103829357, LOC103862469, LOC103831885, LOC103856700, LOC103854169, LOC103858042, LOC103866092, LOC103874720, LOC103874944, LOC103872749, LOC103838698, LOC103829544, LOC103840152, LOC103828523, LOC103844681, LOC103870694, LOC103840047, LOC103838305, LOC103874200, LOC103870667,
LOC103874681, LOC103847489, LOC103841566, LOC103870753, LOC103854895, LOC103838298, LOC103834885, LOC103830889, LOC103865623, LOC103840806, LOC103841862, LOC103872327, LOC103845649, LOC103863818, LOC103846030, LOC103847925, LOC103856196, LOC103861018, LOC103837828, LOC103854729, LOC103863498, LOC103849443, LOC103865664, LOC103844017, LOC103858167,
LOC103844065, LOC103872603, LOC103845123, TRNAW-CCA, LOC103856141, TRNAF-GAA, LOC103852672, LOC103872464, LOC103874948, LOC103843003, LOC103840056, LOC103832647, LOC103838576, LOC103829199, LOC103870612, LOC103849149, LOC103853695, LOC103828611, LOC103871286, LOC103855874, LOC103866091, LOC103834551, LOC103833567, LOC103829906, LOC103860324,
LOC103863303, LOC103858433, LOC103874025, LOC103863156, LOC103851211, LOC103865563, LOC103868827, LOC103851065, LOC103836615, LOC103864044, LOC103864372, LOC103858799, LOC103849710, LOC103845153, LOC103849140, LOC103871788, LOC103845148, LOC103846683, LOC103832456, LOC103827625, LOC103843439, LOC103851864, LOC103849998, LOC103842132, LOC103864534,
LOC103865181, LOC103862997, LOC103875234, LOC103834455, LOC103845514, LOC103831882, LOC103843626, LOC103862868, LOC103864082, LOC103845509, LOC103828793, LOC103843440, LOC103858154, LOC103853534, LOC103866675, LOC103841065, LOC103837413, LOC103840345, LOC103837556, LOC103860169, LOC103866568, LOC103830288, LOC103869855, LOC103850353, LOC103875191,
LOC103842779, LOC103830100, LOC103841558, LOC103849599, LOC103844972, LOC103830863, LOC103852628, LOC103849881, LOC103829602, LOC103865122, LOC103874817, LOC103854782, LOC103868735, LOC103868605, LOC103851207, LOC103874537, LOC103868598, LOC103863736, LOC103865895, LOC103839234, LOC103834541, LOC103867033, LOC103843790, LOC103830979, LOC103858454,
LOC103835727, LOC103850754, LOC103846014, LOC103841602, LOC103853300, LOC103853723, LOC103862721, LOC103857406, LOC103836872, LOC103871287, LOC103868755, LOC103845816, LOC103873919, LOC103859625, LOC103874319, LOC103857261, LOC103836244, LOC103828559, LOC103834687, LOC103855217, LOC103828110, LOC103837199, LOC103852250, LOC103842186, TRNAQ-UUG,
LOC103870003, LOC103853400, LOC103867529, LOC103829938, LOC103863144
